Ubiquinone biosynthesis in Thermothelomyces thermophilus ATCC 42464

Class: Cofactor biosynthesis. Proteins placed by automatic annotation (unreviewed entries).

Member: 2-methoxy-6-polyprenyl-1,4-benzoquinol methylase (EC 2.1.1.201). Genes: COQ5 (MYCTH_2306283, G2QH90)
  a 2-methoxy-6-(all-trans-polyprenyl)benzene-1,4-diol + S-adenosyl-L-methionine = a 5-methoxy-2-methyl-3-(all-trans-polyprenyl)benzene-1,4-diol + S-adenosyl-L-homocysteine + H(+) [RHEA:28286]
Member: 3-demethylubiquinol 3-O-methyltransferase (EC 2.1.1.64); polyprenyldihydroxybenzoate methyltransferase (EC 2.1.1.114). Genes: COQ3 (MYCTH_2306542, G2QHK2)
  a 3-demethylubiquinol + S-adenosyl-L-methionine = a ubiquinol + S-adenosyl-L-homocysteine + H(+) [RHEA:44380]
  a 3-demethylubiquinone + S-adenosyl-L-methionine = a ubiquinone + S-adenosyl-L-homocysteine [RHEA:81215]
  a 3,4-dihydroxy-5-(all-trans-polyprenyl)benzoate + S-adenosyl-L-methionine = a 4-hydroxy-3-methoxy-5-(all-trans-polyprenyl)benzoate + S-adenosyl-L-homocysteine + H(+) [RHEA:44452]
Member: 4-hydroxybenzoate polyprenyltransferase (EC 2.5.1.39). Genes: MYCTH_2311811 (G2QPN9)
  an all-trans-polyprenyl diphosphate + 4-hydroxybenzoate = a 4-hydroxy-3-(all-trans-polyprenyl)benzoate + diphosphate [RHEA:44504]
Member: 3-demethoxyubiquinol 3-hydroxylase (EC 1.14.99.60). Genes: COQ7 (MYCTH_2307394, G2QFN5)
  a 5-methoxy-2-methyl-3-(all-trans-polyprenyl)benzene-1,4-diol + AH2 + O2 = a 3-demethylubiquinol + A + H2O [RHEA:50908]
Member: 4-hydroxy-3-methoxy-5-polyprenylbenzoate decarboxylase (EC 4.1.1.130). Genes: COQ4 (MYCTH_2297883, G2Q004)
  a 4-hydroxy-3-methoxy-5-(all-trans-polyprenyl)benzoate + H(+) = a 2-methoxy-6-(all-trans-polyprenyl)phenol + CO2 [RHEA:81179]
Member: 4-hydroxy-3-polyprenylbenzoate 5-hydroxylase (EC 1.14.15.45); 2-methoxy-6-polyprenylphenol 4-hydroxylase (EC 1.14.15.46). Genes: COQ6 (MYCTH_2313562, G2Q690)
  a 4-hydroxy-3-(all-trans-polyprenyl)benzoate + 2 reduced [2Fe-2S]-[ferredoxin] + O2 + 2 H(+) = a 3,4-dihydroxy-5-(all-trans-polyprenyl)benzoate + 2 oxidized [2Fe-2S]-[ferredoxin] + H2O [RHEA:81195]
  a 2-methoxy-6-(all-trans-polyprenyl)phenol + 2 reduced [2Fe-2S]-[ferredoxin] + O2 + 2 H(+) = a 2-methoxy-6-(all-trans-polyprenyl)benzene-1,4-diol + 2 oxidized [2Fe-2S]-[ferredoxin] + H2O [RHEA:81183]
Other members. Genes: MYCTH_70376 (G2QI21)
